Path2Models BMID000000141997: Glucosinolate biosynthesis
Organism: Cryptococcus neoformans var. neoformans serotype D (strain B-3501A)
3 reactions and 1 gene.
The model assigns no subsystems; reactions are grouped by the KEGG pathway of their KEGG reaction, so a group may be only a fragment of its pathway. Arrows are two-way because the pipeline did not curate directions.

- 3-methyl-2-oxobutanoate + L-glutamate <=> L-valine zwitterion + 2-oxoglutarate in the intracellular. L-Valine:2-oxoglutarate aminotransferase (EC 2.6.1.42, 2.6.1.6), encoded by CNBN0970.
- 2-oxoglutarate + L-isoleucine zwitterion <=> (S)-3-methyl-2-oxovalerate + L-glutamate in the intracellular. L-Isoleucine:2-oxoglutarate aminotransferase (EC 2.6.1.42, 2.6.1.67), encoded by CNBN0970.
- 4-methyl-2-oxopentanoate + L-glutamate <=> L-leucine zwitterion + 2-oxoglutarate in the intracellular. L-Leucine:2-oxoglutarate aminotransferase (EC 2.6.1.42, 2.6.1.6, 2.6.1.67), encoded by CNBN0970.